# RNA degradation - Xanthobacter dioxanivorans
KEGG pathway xdi03018
Organism: Xanthobacter dioxanivorans (Prokaryotes > Bacteria > Alphaproteobacteria > Xanthobacter)
Derived from the reference map by orthology, which does not show that the pathway is active here.
Class: Genetic Information Processing > Folding, sorting and degradation

## Genes
EZH22_06845: RNA pyrophosphohydrolase [K08311; EC 3.6.1.-]
EZH22_22960: Rne/Rng family ribonuclease [K08300; EC 3.1.26.12]
eno (EZH22_20155): phosphopyruvate hydratase [K01689; EC 4.2.1.11]
pnp (EZH22_06770): polyribonucleotide nucleotidyltransferase [K00962; EC 2.7.7.8]
EZH22_17155: DEAD/DEAH box helicase [K11927; EC 5.6.2.7]
rnr (EZH22_19235): ribonuclease R [K12573; EC 3.1.13.1]
recQ (EZH22_18815): DNA helicase RecQ [K03654; EC 5.6.2.4]
rho (EZH22_07680): transcription termination factor Rho [K03628]
EZH22_23745: ribonuclease J [K12574; EC 3.1.-.-]
dnaK (EZH22_06470): molecular chaperone DnaK [K04043]
groL (EZH22_20260): chaperonin GroEL [K04077; EC 5.6.1.7]
groL (EZH22_26715): chaperonin GroEL [K04077; EC 5.6.1.7]
hfq (EZH22_20690): RNA chaperone Hfq [K03666]
EZH22_16775: RNA degradosome polyphosphate kinase [K00937; EC 2.7.4.1]
ppk2 (EZH22_04995): polyphosphate kinase 2 [K22468; EC 2.7.4.34]
EZH22_11420: CCA tRNA nucleotidyltransferase [K00970; EC 2.7.7.19]
